A KEGG organism pathway
Organism: Francisella sp. MA067296 (Prokaryotes > Bacteria > other Gammaproteobacteria > Francisella)
Projected from a reference pathway through KEGG orthologs, so not all of it need apply to this organism.

## Reactions
* 5-Oxopentanoate <=> Glutarate. 5-Oxopentanoate + NAD+ + H2O <=> Glutarate + NADH + H+ (R02401, EC 1.2.1.20). Catalysed by succinate-semialdehyde dehydrogenase / glutarate-semialdehyde dehydrogenase: BBG19_0095.
* L-2-Aminoadipate 6-semialdehyde <=> L-2-Aminoadipate (R13037). Catalysed by L-aminoadipate-semialdehyde dehydrogenase: BBG19_0747.
* [Dihydrolipoyllysine-residue succinyltransferase] S-glutaryldihydrolipoyllysine => Glutaryl-CoA. Glutaryl-CoA + Enzyme N6-(dihydrolipoyl)lysine <=> CoA + [Dihydrolipoyllysine-residue succinyltransferase] S-glutaryldihydrolipoyllysine (R02571, EC 2.3.1.61). Catalysed by 2-oxoglutarate dehydrogenase E2 component (dihydrolipoamide succinyltransferase): BBG19_1595.
* Enzyme N6-(dihydrolipoyl)lysine => Enzyme N6-(lipoyl)lysine. Enzyme N6-(dihydrolipoyl)lysine + NAD+ <=> Enzyme N6-(lipoyl)lysine + NADH + H+ (R07618, EC 1.8.1.4). Catalysed by dihydrolipoyl dehydrogenase: BBG19_0291.
* L-Lysine => Cadaverine. L-Lysine <=> Cadaverine + CO2 (R00462, EC 4.1.1.18). Catalysed by lysine decarboxylase: BBG19_1293.

Name of this pathway: Lysine degradation - Francisella sp. MA067296
KEGG pathway frm00310
Class: Metabolism > Amino acid metabolism
